Tetrahydrobiopterin biosynthesis in Litomosoides sigmodontis

Class: Cofactor biosynthesis. Proteins placed by automatic annotation (unreviewed entries).

Other members. Genes: NLS_LOCUS5046 (A0A3P6TNR4)
